# Biotin metabolism - Capsella rubella (pink shepherd's-purse)
KEGG pathway crb00780
Organism: Capsella rubella (pink shepherd's-purse) (Eukaryotes > Plants > Eudicots > Mustard family)
Projected from a reference pathway through KEGG orthologs, so not all of it need apply to this organism.
Class: Metabolism > Metabolism of cofactors and vitamins

[Biotin biosynthesis, pimeloyl-ACP/CoA => biotin (module M00123, complete in this genome)]
Step 1: Pimeloyl-[acyl-carrier protein] => 8-Amino-7-oxononanoate. Pimeloyl-[acyl-carrier protein] + L-Alanine <=> 8-Amino-7-oxononanoate + Acyl-carrier protein + CO2 (R10124, EC 2.3.1.47). Catalysed by 8-amino-7-oxononanoate synthase: 17881241.
Step 2: New starting compound: Pimeloyl-CoA => 8-Amino-7-oxononanoate. Pimeloyl-CoA + L-Alanine <=> 8-Amino-7-oxononanoate + CoA + CO2 (R03210, EC 2.3.1.47). Catalysed by 8-amino-7-oxononanoate synthase: 17881241.
Step 3: 8-Amino-7-oxononanoate => 7,8-Diaminononanoate. S-Adenosyl-L-methionine + 8-Amino-7-oxononanoate <=> S-Adenosyl-4-methylthio-2-oxobutanoate + 7,8-Diaminononanoate (R03231, EC 2.6.1.62). Catalysed by bifunctional dethiobiotin synthetase / spermidine---8-amino-7-oxononanoate transaminase: 17875755.
Step 4: 7,8-Diaminononanoate => Dethiobiotin. ATP + 7,8-Diaminononanoate + CO2 <=> ADP + Orthophosphate + Dethiobiotin (R03182, EC 6.3.3.3). Catalysed by bifunctional dethiobiotin synthetase / spermidine---8-amino-7-oxononanoate transaminase: 17875755.
Step 5: Dethiobiotin => Biotin. Dethiobiotin + Sulfur donor + 2 S-Adenosyl-L-methionine + 2 e- + 2 H+ <=> Biotin + 2 L-Methionine + 2 5'-Deoxyadenosine (R01078, EC 2.8.1.6). Catalysed by biotin synthase: 17888363.

[Pimeloyl-ACP biosynthesis, BioC-BioH pathway, malonyl-ACP => pimeloyl-ACP (module M00572, partly present)]
Step 1: Malonyl-[acyl-carrier protein] => Malonyl-[acp] methyl ester. Reaction R09543. No gene is listed for this step.
Step 2: Malonyl-[acp] methyl ester => 3-Ketoglutaryl-[acp] methyl ester. Malonyl-[acp] methyl ester + Malonyl-[acyl-carrier protein] <=> 3-Ketoglutaryl-[acp] methyl ester + CO2 + Acyl-carrier protein (R10115, EC 2.3.1.179). Catalysed by 3-oxoacyl-[acyl-carrier-protein] synthase II: 17875358, 17891931, 17895992, 17899942.
Step 3: 3-Ketoglutaryl-[acp] methyl ester => 3-Hydroxyglutaryl-[acp] methyl ester. 3-Ketoglutaryl-[acp] methyl ester + NADPH + H+ <=> 3-Hydroxyglutaryl-[acp] methyl ester + NADP+ (R10116, EC 1.1.1.100). Catalysed by 3-oxoacyl-[acyl-carrier protein] reductase: 17880451, 17882908, 17891796, 17892587, 17899743.
Step 4: 3-Hydroxyglutaryl-[acp] methyl ester => Enoylglutaryl-[acp] methyl ester. 3-Hydroxyglutaryl-[acp] methyl ester <=> Enoylglutaryl-[acp] methyl ester + H2O (R10117, EC 4.2.1.59). Catalysed by 3-hydroxyacyl-[acyl-carrier-protein] dehydratase: 17881734, 17888598.
Step 5: Enoylglutaryl-[acp] methyl ester => Glutaryl-[acp] methyl ester. Enoylglutaryl-[acp] methyl ester + NADPH + H+ <=> Glutaryl-[acp] methyl ester + NADP+ (R10118, EC 1.3.1.10). Catalysed by enoyl-[acyl-carrier protein] reductase I: 17892079.
Step 6: Glutaryl-[acp] methyl ester => 3-Ketopimeloyl-[acp] methyl ester. Glutaryl-[acp] methyl ester + Malonyl-[acyl-carrier protein] <=> 3-Ketopimeloyl-[acp] methyl ester + CO2 + Acyl-carrier protein (R10119, EC 2.3.1.179). Catalysed by 3-oxoacyl-[acyl-carrier-protein] synthase II: 17875358, 17891931, 17895992, 17899942.
Step 7: 3-Ketopimeloyl-[acp] methyl ester => 3-Hydroxypimeloyl-[acp] methyl ester. 3-Ketopimeloyl-[acp] methyl ester + NADPH + H+ <=> 3-Hydroxypimeloyl-[acp] methyl ester + NADP+ (R10120, EC 1.1.1.100). Catalysed by 3-oxoacyl-[acyl-carrier protein] reductase: 17880451, 17882908, 17891796, 17892587, 17899743.
Step 8: 3-Hydroxypimeloyl-[acp] methyl ester => Enoylpimeloyl-[acp] methyl ester. 3-Hydroxypimeloyl-[acp] methyl ester <=> Enoylpimeloyl-[acp] methyl ester + H2O (R10121, EC 4.2.1.59). Catalysed by 3-hydroxyacyl-[acyl-carrier-protein] dehydratase: 17881734, 17888598.
Step 9: Enoylpimeloyl-[acp] methyl ester => Pimeloyl-[acyl-carrier protein] methyl ester. Enoylpimeloyl-[acp] methyl ester + NADPH + H+ <=> Pimeloyl-[acyl-carrier protein] methyl ester + NADP+ (R10122, EC 1.3.1.10). Catalysed by enoyl-[acyl-carrier protein] reductase I: 17892079.
Step 10: Pimeloyl-[acyl-carrier protein] methyl ester => Pimeloyl-[acyl-carrier protein]. Reaction R09725. No gene is listed for this step.

[Further reactions]
8-Amino-7-(carboxyamino)nonanoate => Dethiobiotin. 8-Amino-7-(carboxyamino)nonanoate + ATP <=> Dethiobiotin + ADP + Orthophosphate (R12934, EC 6.3.3.3). Catalysed by bifunctional dethiobiotin synthetase / spermidine---8-amino-7-oxononanoate transaminase: 17875755.
8-Amino-7-oxononanoate => 7,8-Diaminononanoate. Spermidine + 8-Amino-7-oxononanoate <=> N-(3-Aminopropyl)-4-aminobutanal + 7,8-Diaminononanoate (R13517, EC 2.6.1.127). Catalysed by bifunctional dethiobiotin synthetase / spermidine---8-amino-7-oxononanoate transaminase: 17875755.
Biotin => Biotinyl-5'-AMP. ATP + Biotin <=> Diphosphate + Biotinyl-5'-AMP (R01074, EC 6.3.4.10, 6.3.4.11, 6.3.4.15, 6.3.4.9). Catalysed by biotin---protein ligase: 17888619, 17889810.
Biotinyl-5'-AMP => Holo-[carboxylase]. Biotinyl-5'-AMP + Apo-[carboxylase] <=> AMP + Holo-[carboxylase] (R05145, EC 6.3.4.10, 6.3.4.11, 6.3.4.15, 6.3.4.9). Catalysed by biotin---protein ligase: 17888619, 17889810.

[Modules complete in this genome]
Biotin biosynthesis, pimeloyl-ACP/CoA => biotin (M00123)
